L-homocysteine biosynthesis in Thiohalorhabdus denitrificans

Class: Amino-acid biosynthesis. Proteins placed by automatic annotation (unreviewed entries).

Sub-pathway: L-homocysteine from S-adenosyl-L-homocysteine
Step 1 of 1: adenosylhomocysteinase (EC 3.13.2.1). Genes: ahcY (SAMN05661077_0989, A0A0N8PMS3)
  S-adenosyl-L-homocysteine + H2O = L-homocysteine + adenosine [RHEA:21708]
